Coenzyme metabolism > coenzyme A biosynthesis > dephospho-coenzyme A kinase
Solanum tuberosum, MapMan bin assignment (PLAZA 5.0)

Identifier: 7.4.6
Parent bin: Coenzyme metabolism > coenzyme A biosynthesis

Genes assigned to this bin (2):
- LOC102587364 (dephospho-CoA kinase-like)
- LOC102586462 (dephospho-CoA kinase-like)
